MapMan bin: Lipid metabolism > lipid A biosynthesis > lipid-A-disaccharide synthase (LpxB)
Species: Pisum sativum
Database: MapMan bin assignment (PLAZA 5.0)
Identifier: 5.6.4
Parent bin: Lipid metabolism > lipid A biosynthesis

Genes assigned to this bin (2):
- Psat0s3432g0080
- Psat4g200480
